Phosphatidylglycerol biosynthesis in Mobilitalea sibirica

Class: Phospholipid metabolism. Proteins placed by automatic annotation (unreviewed entries).

Sub-pathway: phosphatidylglycerol from CDP-diacylglycerol
Step 1 of 2: CDP-diacylglycerol--glycerol-3-phosphate 1-phosphatidyltransferase (EC 2.7.8.5). Genes: pgsA (I5677_15850, A0A8J7HC34)
  a CDP-1,2-diacyl-sn-glycerol + sn-glycerol 3-phosphate = a 1,2-diacyl-sn-glycero-3-phospho-(1'-sn-glycero-3'-phosphate) + CMP + H(+) [RHEA:12593]

Not placed at a step:
Other members. Genes: I5677_14825 (A0A8J7KU77), I5677_01260 (A0A8J7L1X8)
